# Biosynthesis of enediyne antibiotics - Pseudomonas sessilinigenes
KEGG pathway psep01059
Organism: Pseudomonas sessilinigenes (Prokaryotes > Bacteria > other Gammaproteobacteria > Pseudomonas)
The steps and any description are KEGG's general ones. This genome's genes are matched to them by orthology.
Class: Metabolism > Metabolism of terpenoids and polyketides

Enediyne natural products are potent antitumor antibiotics produced by a variety of Actinomycetes. Enediyne has a unique structure consisting of three building blocks: aromatic, sugar and enediyne core. The enediyne core contains two acetylenic groups conjugated to a double bond in a 9- or 10-membered ring, and it is synthesized by an iterative type I polyketide synthase and other tailoring proteins. The 10-membered enediyne such as calicheamicin also contains an allylic trisulfide group, which acts as a trigger for diradical formation. This diagram shows the biosynthesis of C-1027, maduropeptin, neocarzinostatin, kedarcidin and calicheamicin. Some aromatic moieties are synthesized via iterative type I polyketide synthases, and others are derived from chorismate and aromatic amino acids such as tyrosine and azatyrosine. Finally, the aromatic and sugar building blocks are attached to the enediyne core by acyltransferases, condensation enzymes and glucosyltransferases.

Reactions:
* 3-(1-Carboxyvinyloxy)anthranilate <=> 3,4-Dihydro-2-methylene-3-oxo-2H-1,4-benzoxazine-5-carboxylate (R11362). Catalysed by benzoxazolinate moiety biosynthesis protein SgcD5: C4K39_5024.
* Malonyl-CoA => 2-Hydroxy-5-methyl-1-naphthoate. Acetyl-CoA + 5 Malonyl-CoA + 2 NADPH + 2 H+ <=> 2-Hydroxy-5-methyl-1-naphthoate + 6 CoA + 5 CO2 + 3 H2O + 2 NADP+ (R11125, EC 2.3.1.237). Catalysed by neocarzinostatin naphthoate synthase: C4K39_3072.

Compounds on the reference map, across all species:
L-Tyrosine; Malonyl-CoA; Chorismate; D-Mannose 1-phosphate; 6-Methylsalicylate; C-1027 Chromophore; Aromatized C-1027 chromophore; dTDP-4-dimethylamino-4,6-dideoxy-5-C-methyl-D-allose; 3,4-Dihydro-7-methoxy-2-methylene-3-oxo-2H-1,4-benzoxazine-5-carbonyl-CoA; (S)-3-Chloro-4,5-dihydroxy-beta-phenylalanyl-[pcp]; 3,4-Dihydro-7-methoxy-2-methylene-3-oxo-2H-1,4-benzoxazine-5-carboxylic acid; Calicheamicin gamma(1)I; Neocarzinostatin chromophore; 2-Amino-2-deoxyisochorismate; 3-(1-Carboxyvinyloxy)anthranilate; (S)-3-Chloro-beta-tyrosyl-[pcp]; 2-Hydroxy-7-methoxy-5-methyl-1-naphthoate; 2-Hydroxy-7-methoxy-5-methyl-1-naphthoyl-CoA; 2-Hydroxy-5-methyl-1-naphthoate; 2,7-Dihydroxy-5-methyl-1-naphthoate; Maduropeptin chromophore; Kedarcidin chromophore; 3,4-Dihydro-2-methylene-3-oxo-2H-1,4-benzoxazine-5-carboxylate; 3,4-Dihydro-7-hydroxy-2-methylene-3-oxo-2H-1,4-benzoxazine-5-carboxylate; (S)-beta-Tyrosine; (S)-beta-Tyrosyl-[pcp]; 3-(4-Hydroxyphenyl)-3-oxopropanoyl-[pcp]; 6-Methylsalicylyl-CoA; 3,6-Dimethylsalicylyl-CoA; NDP-D-mannose; NDP-4-oxo-6-deoxy-D-mannose; NDP-2,6-dideoxy-D-glycero-hex-2-enos-4-ulose; NDP-2-amino-4-oxo-2,6-dideoxy-D-galactose; NDP-2-amino-2,6-dideoxy-D-galactose; NDP-2-methylamino-2,6-dideoxy-D-galactose; 3,6,8-Trihydroxy-2-naphthoate; 3,6,7,8-Tetrahydroxy-2-naphthoate; 3-Hydroxy-6,7,8-trimethoxy-2-naphthoate; 3-Hydroxy-7,8-dimethoxy-6-isopropoxy-2-naphthoate; 3-Hydroxy-7,8-dimethoxy-6-isopropoxy-2-naphthoyl-CoA; Azatyrosine; (R)-2-Aza-beta-tyrosine; (R)-2-Aza-beta-tyrosyl-[pcp]; (R)-2-Aza-3-chloro-beta-tyrosyl-[pcp]; Calicheamicinone; Calicheamicin T0; 4-Deoxy-4-thio-alpha-D-digitoxosyl-calicheamicin T0; Calicheamicin PsAg; Calicheamicin alpha1(I); Calicheamicin alpha3(I); Orsellinate-[acp]; 2-Methoxyorsellinate-[acp]; 5-Iodo-2-methoxyorsellinate-[acp]; 3-Hydroxy-5-iodo-2-methoxyorsellinate-[acp]; 5-Iodo-2,3-dimethoxyorsellinate-[acp]; dTDP-4-hydroxyamino-4,6-dideoxy-alpha-D-glucose; dTDP-4-deoxy-4-thio-alpha-D-digitoxose; dTDP-3-O-methyl-beta-L-rhamnose; dTDP-4-ethylamino-3-O-methyl-2,4-dideoxy-L-threo-pentopyranose; 3-Hydroxyhexadeca-4,6,8,10,12,14-hexaenoyl-[acp]; 1,3,5,7,9,11,13-Pentadecaheptaene; 3-(2-Chloro-3-hydroxy-4-methoxyphenyl)-3-hydroxypropanoyl-[pcp]; dTDP-madurosamine

Related pathways:
* Phenylalanine, tyrosine and tryptophan biosynthesis; Polyketide sugar unit biosynthesis; Pyruvate metabolism
